ADP-L-glycero-beta-D-manno-heptose biosynthesis in Pleomorphomonas diazotrophica

Class: Nucleotide-sugar biosynthesis. Proteins placed by automatic annotation (unreviewed entries).

Sub-pathway: ADP-L-glycero-beta-D-manno-heptose from D-glycero-beta-D-manno-heptose 7-phosphate
Step 1 of 4: D-glycero-beta-D-manno-heptose-7-phosphate kinase (EC 2.7.1.167); D-glycero-beta-D-manno-heptose 1-phosphate adenylyltransferase (EC 2.7.7.70). Genes: hldE (CXZ10_10930, A0A1I4UH64)
  D-glycero-beta-D-manno-heptose 7-phosphate + ATP = D-glycero-beta-D-manno-heptose 1,7-bisphosphate + ADP + H(+) [RHEA:27473]
  D-glycero-beta-D-manno-heptose 1-phosphate + ATP + H(+) = ADP-D-glycero-beta-D-manno-heptose + diphosphate [RHEA:27465]
Step 4 of 4: ADP-glyceromanno-heptose 6-epimerase (EC 5.1.3.20). Genes: hldD (CXZ10_10935, A0A1I4UGZ6)
  ADP-D-glycero-beta-D-manno-heptose = ADP-L-glycero-beta-D-manno-heptose [RHEA:17577]
